679663.3 (emmamglass/ProbioticsAndWomensHealth): Cysteine and methionine metabolism
Organism: Corynebacterium canis
28 reactions and 26 genes.
The model file names no subsystems; reactions are grouped by the subsystem or pathway that their identifiers have in BiGG, VMH, KEGG or MetaCyc, so a group may be only a fragment of its pathway.
Gene identifiers with a prefix, such as cmq:B840_09245, appear to be sequence matches in KEGG and can belong to other species.

reaction | equation | compartment | EC | gene rule | PMID
L-Cystine L-Cysteine-Lyase (Deaminating) | L-Cystine + H2O ⇌ Thiocysteine + NH3 + Pyruvate | cytosol | 4.4.1.1, 4.4.1.8 | cmq:B840_09245 or fpe:Ferpe_0257 | -
3-Mercaptopyruvate:cyanide sulfurtransferase | Mercaptopyruvate + Sulfite ⇌ Pyruvate + H2S2O3 | cytosol | 2.8.1.2 | bri:FDF13_08965 or cef:CE1557 or clw:CLAC_09610 | -
Serine Acetyltransferase | L-Serine + Acetyl-CoA ⇌ CoA + O-Acetyl-L-serine | cytosol | 2.3.1.30 | cmv:CMUST_12750 or mem:Memar_0453 | -
Cysteine Synthase | H2S + O-Acetyl-L-serine → Acetate + L-Cysteine | cytosol | 2.5.1.47, 2.5.1.65 | caqu:CAQU_10300 | -
L-Cysteine Hydrogen-Sulfide-Lyase (Deaminating; Pyruvate-Forming) | L-Cysteine + H2O → NH3 + Pyruvate + H2S + H+ | cytosol | 4.1.99.1, 4.4.1.1, 4.4.1.28 | cmq:B840_09245 or fpe:Ferpe_0257 | -
O-Acetyl-L-Homoserine:Hydrogen Sulfide S-(3-Amino-3-Carboxypropyl)Transferase | O-Acetyl-L-homoserine + H2S → Acetate + Homocysteine | cytosol | 2.5.1.49, 4.2.99.10 | cef:CE0679 | -
5-Methyltetrahydrofolate:L-homocysteine S-methyltransferase | 5-Methyltetrahydrofolate + Homocysteine ⇌ L-Methionine + Tetrahydrofolate | cytosol | 2.1.1.13 | caz:CARG_04860 | -
Methionine Adenosyltransferase | H2O + ATP + L-Methionine → Phosphate + PPi + S-Adenosyl-L-methionine + H+ | cytosol | 2.5.1.6 | chm:B842_07135 | -
DNA (cytosine-5-)-methyltransferase | DNA cytosine + S-Adenosyl-L-methionine ⇌ DNA 5-methylcytosine + S-Adenosyl-homocysteine + H+ | cytosol | 2.1.1.37 | ank:AnaeK_3948 or kit:CFP65_0806 or actt:DDD63_01985 | -
ADENOSYLHOMOCYSTEINASE-RXN | H2O + S-Adenosyl-homocysteine ⇌ Homocysteine + Adenosine | cytosol | 3.3.1.1 | caqu:CAQU_02885 | -
5-Methyltetrahydropteroyltriglutamate---Homocysteine S-Methyltransferase | Homocysteine + 5-Methyltetrahydropteroyltri-L-glutamate → L-Methionine + Tetrahydropteroyltri-L-glutamate | cytosol | 2.1.1.14 | cfn:CFAL_01440 | -
L-methionine:oxidized-thioredoxin S-oxidoreductase | H2O + L-Methionine + trdox ⇌ L-Methionine S-oxide + trdrd | cytosol | 1.8.4.13, 1.8.4.14 | fis:FIS3754_11970 | -
S-Adenosyl-L-homocysteine homocysteinylribohydrolase | H2O + S-Adenosyl-homocysteine ⇌ S-Ribosylhomocysteine + Adenine | cytosol | 3.2.2.9 | chn:A605_12775 | -
S-Methyl-5'-Thioadenosine:Phosphate S-Methyl-5-Thio-Alpha-D-Ribosyl-Transferase | methylthioribose-1-phosphate + Adenine → 5-Methylthioadenosine + Phosphate | cytosol | 2.4.2.28 | thef:E1B22_09150 or thep:DYI95_005460 | -
Putrescine Aminopropyltransferase | Putrescine + S-Adenosylmethioninamine ⇌ Spermidine + H+ + 5-Methylthioadenosine | cytosol | 2.5.1.16 | chn:A605_12320 | -
S-Adenosylmethioninamine:Spermidine 3-Aminopropyltransferase | Spermine + H+ + 5-Methylthioadenosine ⇌ Spermidine + S-Adenosylmethioninamine | cytosol | 2.5.1.16, 2.5.1.22 | chn:A605_12320 | -
5'-methylthioadenosine nucleosidase | H2O + 5-Methylthioadenosine ⇌ 5-Methylthio-D-ribose + Adenine | cytosol | 3.2.2.16, 3.2.2.9 | chn:A605_12775 | -
O-Acetyl-L-Homoserine Succinate-Lyase (Adding Cysteine) | L-Cysteine + O-Acetyl-L-homoserine → Acetate + H+ + Cystathionine | cytosol | 2.5.1.48 | chm:B842_10315 | -
O-Succinylhomoserine (Thiol)-Lyase | L-Cysteine + O-Succinyl-L-homoserine → Succinate + H+ + (2R)-2-azaniumyl-4-{[(2R)-2-azaniumyl-2-carboxylatoethyl]sulfanyl}butanoate | cytosol | 2.5.1.48, 4.2.99.9 | chm:B842_10315 | -
Beta-cystathionase | (2R)-2-azaniumyl-4-{[(2R)-2-azaniumyl-2-carboxylatoethyl]sulfanyl}butanoate + H2O → Homocysteine + NH3 + Pyruvate | cytosol | 4.4.1.8 | cmq:B840_09245 or fpe:Ferpe_0257 | -
CGT | L-Glutamate + Mercaptopyruvate ⇌ 2-Oxoglutarate + L-Cysteine | cytosol | 2.6.1.1, 2.6.1.3 | pdl:Pyrde_0918 | -
L-Cysteate:2-oxoglutarate aminotransferase | L-Cysteate + 2-Oxoglutarate ⇌ L-Glutamate + 3-Sulfopyruvate | cytosol | 2.6.1.1 | pdl:Pyrde_0918 | -
3-Sulfino-L-Alanine:2-Oxoglutarate Aminotransferase | 3-Sulfinoalanine + 2-Oxoglutarate ⇌ 3-Sulfinopyruvate + L-Glutamate | cytosol | 2.6.1.1 | pdl:Pyrde_0918 | -
(R)-2-hydroxyacid:NAD+ oxidoreductase | (2R)-3-Sulfolactate + NAD ⇌ 3-Sulfopyruvate + NADH + H+ | cytosol | 1.1.1.272, 1.1.1.337 | caqu:CAQU_09465 | -
3-Mercaptolactate:NAD+ oxidoreductase | 3-Mercaptolactate + NAD ⇌ NADH + H+ + Mercaptopyruvate | cytosol | 1.1.1.27 | caqu:CAQU_12235 | -
Homoserine O-Succinyltransferase | Succinyl-CoA + L-Homoserine → CoA + O-Succinyl-L-homoserine | cytosol | 2.3.1.46 | cmq:B840_02420 | -
METBALT-RXN | O-Succinyl-L-homoserine + H2O → NH3 + Succinate + H+ + 2-Oxobutyrate | cytosol | 2.5.1.48, 4.3.1.- | chm:B842_10315 | -
Acetyl-CoA:L-homoserine O-acetyltransferase | Acetyl-CoA + L-Homoserine → CoA + O-Acetyl-L-homoserine | cytosol | 2.3.1.31 | cmq:B840_02420 | -

Genes: cmq:B840_09245, fpe:Ferpe_0257, caqu:CAQU_10300, caz:CARG_04860, bri:FDF13_08965, cef:CE1557, clw:CLAC_09610, cef:CE0679, cmv:CMUST_12750, mem:Memar_0453, cfn:CFAL_01440, chm:B842_07135, thef:E1B22_09150, thep:DYI95_005460, chn:A605_12320, caqu:CAQU_09465, chm:B842_10315, pdl:Pyrde_0918, ank:AnaeK_3948, kit:CFP65_0806, actt:DDD63_01985, caqu:CAQU_12235, fis:FIS3754_11970, cmq:B840_02420, caqu:CAQU_02885, chn:A605_12775